Chorismate biosynthesis in Helicobacter pullorum MIT 98-5489

Class: Metabolic intermediate biosynthesis. Proteins placed by automatic annotation (unreviewed entries).

Sub-pathway: chorismate from D-erythrose 4-phosphate and phosphoenolpyruvate
Step 2 of 7: 3-dehydroquinate synthase (EC 4.2.3.4). Genes: aroB (HPMG_01776, C5F225)
  7-phospho-2-dehydro-3-deoxy-D-arabino-heptonate = 3-dehydroquinate + phosphate [RHEA:21968]
Step 3 of 7: 3-dehydroquinate dehydratase (EC 4.2.1.10). Genes: aroQ (HPMG_01457, C5F0I7)
  3-dehydroquinate = 3-dehydroshikimate + H2O [RHEA:21096]
Step 4 of 7: shikimate dehydrogenase (NADP(+)) (EC 1.1.1.25). Genes: aroE (HPMG_01842, C5F291)
  shikimate + NADP(+) = 3-dehydroshikimate + NADPH + H(+) [RHEA:17737]
Step 5 of 7: shikimate kinase (EC 2.7.1.71). Genes: aroK (HPMG_01280, C5F0R9)
  shikimate + ATP = 3-phosphoshikimate + ADP + H(+) [RHEA:13121]
Step 6 of 7: 3-phosphoshikimate 1-carboxyvinyltransferase (EC 2.5.1.19). Genes: aroA (HPMG_01258, C5F0P7)
  3-phosphoshikimate + phosphoenolpyruvate = 5-O-(1-carboxyvinyl)-3-phosphoshikimate + phosphate [RHEA:21256]
Step 7 of 7: chorismate synthase (EC 4.2.3.5). Genes: aroC (HPMG_01617, C5F1K5)
  5-O-(1-carboxyvinyl)-3-phosphoshikimate = chorismate + phosphate [RHEA:21020]
